N(7)-methylguanine-tRNA biosynthesis in Tomitella fengzijianii

Class: tRNA modification. Proteins placed by automatic annotation (unreviewed entries).

Member: tRNA (guanine(46)-N(7))-methyltransferase (EC 2.1.1.33). Genes: trmB (FO059_15780, A0A516X682)
  guanosine(46) in tRNA + S-adenosyl-L-methionine = N(7)-methylguanosine(46) in tRNA + S-adenosyl-L-homocysteine [RHEA:42708]
